Organism: Spirodela polyrhiza
Source: MapMan bin assignment (MapMan store resource 545)

Genes assigned to this bin (1):
- spipo3g0016600

MapMan bin: Cell division > DNA replication > organelle machinery > DNA gyrase complex > subunit A
Identifier: 13.1.6.3.1
Parent bin: Cell division > DNA replication > organelle machinery > DNA gyrase complex
